Protein homeostasis > ubiquitin-proteasome system > ubiquitin-fold protein deconjugation > RUB deconjugation > COP9 signalosome complex > component CSN4
Prasinoderma coloniale, MapMan bin assignment (PLAZA 5.0)

Identifier: 19.2.3.3.1.4
Parent bin: Protein homeostasis > ubiquitin-proteasome system > ubiquitin-fold protein deconjugation > RUB deconjugation > COP9 signalosome complex

Genes assigned to this bin (1):
- PRCOL_00006114
